Target: Cdc42ep3
Organism: Rattus norvegicus (translated from human by orthology)
Identifier: A6H9T8

Regulation collected from pathway and interaction resources:
- A0A0G2JSI8 regulates transcription of Cdc42ep3 [HTRIdb; PMID 20610535]
- Foxp3 regulates transcription of Cdc42ep3 [HTRIdb; PMID 20554955]
- Binding partners, no direction known: Cdc42 [HINT, HPRD, Lit-BM-17, SPIKE; PMID 10490598, 31478661, 9535835, 20936779, 16189514]; Cdc42ep3 [HINT, HPRD; PMID 10490598, 16189514]; Rhoq [HPRD, Lit-BM-17; PMID 10490598]; Umps [HPRD, SPIKE; PMID 16169070]